Organism: Vanilla planifolia
Source: MapMan bin assignment (PLAZA 5.0)

Genes assigned to this bin (2):
- HPP92_002577
- HPP92_002578

MapMan bin: Protein homeostasis > autophagy > phagophore expansion > ATG12-ATG5-ATG16 conjugation system > regulatory factor (ATG5)
Identifier: 19.3.3.3.2
Parent bin: Protein homeostasis > autophagy > phagophore expansion > ATG12-ATG5-ATG16 conjugation system
